Cobalamine/B12 biosynthesis in Desulfovibrio desulfuricans IC1

Genome GCF_017815575.1 (Thermodesulfobacteriota); 18 of 24 orthologous groups present.

- CysG, Uroporphyrinogen-III C-methyltransferase (COG0007; EC 2.1.1.107): J8J02_RS00040 (WP_022659080.1, 505 aa)
  uroporphyrinogen III + 2 S-adenosyl-L-methionine = precorrin-2 + 2 S-adenosyl-L-homocysteine + H(+)
- CobF, Precorrin-2 methylase (COG2243; EC 2.1.1.130): J8J02_RS12415 (WP_209818054.1, 238 aa)
  precorrin-2 + S-adenosyl-L-methionine = precorrin-3A + S-adenosyl-L-homocysteine + H(+)
- CobJ, Precorrin-3B methylase (COG1010; EC 2.1.1.131): J8J02_RS13005 (WP_022659816.1, 259 aa)
  precorrin-3B + S-adenosyl-L-methionine = precorrin-4 + S-adenosyl-L-homocysteine + 3 H(+)
- CobM, Precorrin-4 methylase (COG2875; EC 2.1.1.133;EC 2.1.1.271): J8J02_RS02380 (WP_022657763.1, 262 aa)
  precorrin-4 + S-adenosyl-L-methionine = precorrin-5 + S-adenosyl-L-homocysteine; Co-precorrin-4 + S-adenosyl-L-methionine = Co-precorrin-5A + S-adenosyl-L-homocysteine + H(+)
- CobL, Precorrin-6B methylase 1 (COG2241; EC 2.1.1.132): J8J02_RS02385 (WP_245170821.1, 687 aa)
  precorrin-6B + 2 S-adenosyl-L-methionine = precorrin-8X + 2 S-adenosyl-L-homocysteine + CO2 + 3 H(+)
- CobL, Precorrin-6B methylase 2 (COG2242; EC 2.1.1.132): J8J02_RS02385 (WP_245170821.1, 687 aa)
  precorrin-6B + 2 S-adenosyl-L-methionine = precorrin-8X + 2 S-adenosyl-L-homocysteine + CO2 + 3 H(+)
- CobH, Precorrin-8X methylmutase CbiC/CobH (COG2082; EC 5.4.99.61): J8J02_RS14730 (WP_022659008.1, 230 aa)
  precorrin-8X + 3 H(+) = hydrogenobyrinate
- CobB, Cobyrinic acid a,c-diamide synthase (COG1797; EC 6.3.5.9;EC6.3.5.11): J8J02_RS13995 (WP_245170793.1, 548 aa), J8J02_RS14725 (WP_209818340.1, 550 aa)
  hydrogenobyrinate + 2 L-glutamine + 2 ATP + 2 H2O = hydrogenobyrinate a,c-diamide + 2 L-glutamate + 2 ADP + 2 phosphate + 2 H(+); cob(II)yrinate + 2 L-glutamine + 2 ATP + 2 H2O = cob(II)yrinate a,c diamide + 2 L-glutamate + 2 ADP + 2 phosphate + 2 H(+)
- CobT2, Cobalamin biosynthesis cobaltochelatase CobT subunit (COG4547; EC 6.6.1.2): J8J02_RS00230 (WP_209818406.1, 543 aa), J8J02_RS05730 (WP_209819102.1, 540 aa), J8J02_RS08970 (WP_209817569.1, 517 aa), J8J02_RS10675 (WP_209817819.1, 547 aa), J8J02_RS12470 (WP_209818065.1, 540 aa)
  hydrogenobyrinate a,c-diamide + Co(2+) + ATP + H2O = cob(II)yrinate a,c diamide + ADP + phosphate + 5 H(+)
- BtuR, ATP:corrinoid adenosyltransferase (COG2109; EC 2.5.1.17): J8J02_RS02635 (WP_209818663.1, 167 aa)
  (1) 2 cob(II)alamin + reduced [electron-transfer flavoprotein] + 2 ATP = 2 adenosylcob(III)alamin + 2 triphosphate + oxidized [electron-transfer flavoprotein] + 3 H(+). (2) 2 cob(II)yrinate a,c diamide + reduced [electron-transfer flavoprotein] + 2 ATP = 2 adenosylcob(III)yrinate a,c-diamide + 2 triphosphate + oxidized [electron-transfer flavoprotein] + 3 H(+)
- CobQ, Cobyric acid synthase (COG1492; EC 6.3.5.10): J8J02_RS14535 (WP_245170796.1, 544 aa)
  adenosylcob(III)yrinate a,c-diamide + 4 L-glutamine + 4 ATP + 4 H2O = adenosylcob(III)yrate + 4 L-glutamate + 4 ADP + 4 phosphate + 4 H(+)
- CbiB, Cobalamin biosynthesis protein CobD/CbiB (COG1270; EC 6.3.1.10): J8J02_RS02270 (WP_245170820.1, 356 aa)
  (1) (R)-1-aminopropan-2-yl phosphate + adenosylcob(III)yrate + ATP = adenosylcob(III)inamide phosphate + ADP + phosphate + H(+). (2) (R)-1-aminopropan-2-ol + adenosylcob(III)yrate + ATP = adenosylcob(III)inamide + ADP + phosphate + H(+)
- CobU, Adenosyl cobinamide kinase/adenosyl cobinamide phosphate guanylyltransferase (COG2087; EC 2.7.7.62;EC 2.7.1.156): J8J02_RS10545 (WP_022658340.1, 187 aa)
  adenosylcob(III)inamide phosphate + GTP + H(+) = adenosylcob(III)inamide-GDP + diphosphate; (1) adenosylcob(III)inamide + GTP = adenosylcob(III)inamide phosphate + GDP + H(+). (2) adenosylcob(III)inamide + ATP = adenosylcob(III)inamide phosphate + ADP + H(+)
- CobS, Cobalamin synthase CobS (adenosylcobinamide-GDP ribazoletransferase) (COG0368; EC 2.7.8.26): J8J02_RS13980 (WP_209819474.1, 261 aa)
  (1) alpha-ribazole + adenosylcob(III)inamide-GDP = adenosylcob(III)alamin + GMP + H(+). (2) alpha-ribazole 5'-phosphate + adenosylcob(III)inamide-GDP = adenosylcob(III)alamin 5'-phosphate + GMP + H(+)
- CbiK, Cobalamin biosynthesis protein CbiK, Co2+ chelatase (COG4822; EC 4.99.1.3): J8J02_RS00520 (WP_245170807.1, 312 aa), J8J02_RS11040 (WP_209817906.1, 263 aa)
  (1) Co-sirohydrochlorin + 2 H(+) = sirohydrochlorin + Co(2+). (2) Co-precorrin-2 + 3 H(+) = precorrin-2 + Co(2+)
- CbiG, Cobalt-precorrin 5A hydrolase (COG2073; EC 3.7.1.12): J8J02_RS13000 (WP_209818161.1, 438 aa)
  Co-precorrin-5A + H2O = Co-precorrin-5B + acetaldehyde + H(+)
- CbiD, Cobalt-precorrin-5B methyltransferase (COG1903; EC 2.1.1.195): J8J02_RS02390 (WP_209818645.1, 439 aa)
  Co-precorrin-5B + S-adenosyl-L-methionine = Co-precorrin-6A + S-adenosyl-L-homocysteine
- CobT, NaMN:DMB phosphoribosyltransferase (COG2038; EC 2.4.2.21): J8J02_RS03815 (WP_022658063.1, 368 aa)
  5,6-dimethylbenzimidazole + nicotinate beta-D-ribonucleotide = alpha-ribazole 5'-phosphate + nicotinate + H(+)
Not found in this genome: CobK (COG2099), CobN (COG1429), PduO (COG2096), CobY (COG2266), SirB (COG2138), CbiZ (COG1865)
